Organism: Corynebacterium pseudotuberculosis C231. Proteins placed by automatic annotation (unreviewed entries).

Sub-pathway: sn-glycerol 3-phosphate from glycerol
Step 1 of 1: glycerol kinase (EC 2.7.1.30). Genes: glpK (CPC231_00475, D9QDL8)
  glycerol + ATP = sn-glycerol 3-phosphate + ADP + H(+) [RHEA:21644]

Pathway: glycerol degradation via glycerol kinase pathway (polyol metabolism) in Corynebacterium pseudotuberculosis C231.
